Pathway: Quorum sensing - Exiguobacterium alkaliphilum
KEGG pathway eap02024
Organism: Exiguobacterium alkaliphilum (Prokaryotes > Bacteria > Bacilli > Exiguobacterium)
Genes are placed on KEGG's reference pathway by orthology. The organism may not use every step.
Class: Cellular Processes > Cellular community - prokaryotes

[Interactions and regulation (reference wiring, genes placed by orthology)]
  KB235_07385 [luxS] is linked to R-THMF (relation type not given).
  KB235_03790 [spo0F] activates spo0A by phosphorylation.
  KB235_12050 [spo0B] activates spo0A by phosphorylation.
  KB235_15510 [plcR] induces expression of KB235_15510 [plcR] and KB235_14495 [nprR].

[Genes]
  KB235_07385: S-ribosylhomocysteine lyase [K07173; EC 4.4.1.21]
  hfq (KB235_09955): RNA chaperone Hfq [K03666]
  trpE (KB235_05185): anthranilate synthase component I [K01657; EC 4.1.3.27]
  KB235_05180: aminodeoxychorismate/anthranilate synthase component II [K01658; EC 4.1.3.27]
  KB235_08105: ABC transporter substrate-binding protein [K02055]
  KB235_08115: ABC transporter permease [K02053]
  KB235_08110: ABC transporter permease subunit [K02054]
  KB235_12395: AMP-binding protein [K01897; EC 6.2.1.3]
  KB235_13005: fatty acid--CoA ligase family protein [K01897; EC 6.2.1.3]
  KB235_14690: Crp/Fnr family transcriptional regulator [K10914]
  ribD (KB235_05525): bifunctional diaminohydroxyphosphoribosylaminopyrimidine deaminase/5-amino-6-(5-phosphoribosylamino)uracil reductase RibD [K11752; EC 3.5.4.26, 1.1.1.193]
  KB235_14685: DMT family transporter [K09936]
  KB235_14695: DMT family transporter [K09936]
  KB235_14700: DMT family transporter [K09936]
  KB235_00980: DMT family transporter [K09936]
  KB235_00990: DMT family transporter [K09936]
  KB235_11755: peptide ABC transporter substrate-binding protein [K15580]
  KB235_11770: peptide ABC transporter substrate-binding protein [K15580]
  KB235_11775: peptide ABC transporter substrate-binding protein [K15580]
  KB235_14125: peptide ABC transporter substrate-binding protein [K15580]
  KB235_11750: ABC transporter permease [K15581]
  KB235_11745: ABC transporter permease [K15582]
  KB235_11740: ABC transporter ATP-binding protein [K15583]
  KB235_11735: ATP-binding cassette domain-containing protein [K10823]
  KB235_09610: ABC transporter permease subunit [K02033]
  KB235_09605: ABC transporter permease subunit [K02034]
  lacD (KB235_15145): tagatose-bisphosphate aldolase [K01635; EC 4.1.2.40]
  yidC (KB235_01675): membrane protein insertase YidC [K03217]
  KB235_12975: competence protein ComK [K02250]
  KB235_06035: competence protein ComK [K02250]
  secD (KB235_11960): protein translocase subunit SecD [K12257]
  secE (KB235_02250): preprotein translocase subunit SecE [K03073]
  secG (KB235_06270): preprotein translocase subunit SecG [K03075]
  secY (KB235_02425): preprotein translocase subunit SecY [K03076]
  yajC (KB235_11980): preprotein translocase subunit YajC [K03210]
  secA (KB235_06050): preprotein translocase subunit SecA [K03070; EC 7.4.2.8]
  secA2 (KB235_06330): accessory Sec system translocase SecA2 [K03070; EC 7.4.2.8]
  ftsY (KB235_10975): signal recognition particle-docking protein FtsY [K03110]
  ffh (KB235_10965): signal recognition particle protein [K03106; EC 3.6.5.4]
  KB235_05810: response regulator transcription factor [K07692]
  KB235_03790: response regulator [K02490]
  KB235_12050: Spo0B domain-containing protein [K06375; EC 2.7.-.-]
  spo0A (KB235_07880): sporulation transcription factor Spo0A [K07699]
  KB235_15510: helix-turn-helix domain-containing protein [K20391]
  KB235_14495: tetratricopeptide repeat protein [K20480]
